Purine metabolism in Macrococcoides goetzii
Subsystem of 1891097.9 (emmamglass/ProbioticsAndWomensHealth), a genome-scale metabolic model of Macrococcoides goetzii. It holds 86 reactions and 98 genes.
The model file names no subsystems; reactions are grouped by the subsystem or pathway that their identifiers have in BiGG, VMH, KEGG or MetaCyc, so a group may be only a fragment of its pathway.
Identifiers like ccel:CCDG5_0433 are KEGG genes, often of other species, which seem to stand in for this genome's matching genes.

- XppppX + H2O → XMP + XTP + H+ in the cytosol. P1,P4-Bis(5'-nucleosyl)-tetraphosphate nucleotidohydrolase (EC 3.6.1.17), encoded by ccel:CCDG5_0433 or hhw:NCTC503_00145.
- IMP + H2O + NAD ⇌ NADH + H+ + XMP in the cytosol. IMP dehydrogenase (EC 1.1.1.205), encoded by metf:CFE53_00535 or mcak:MCCS_25360 or prd:F7984_00070 or tch:CHITON_0502 or red:roselon_03043.
- H2O + XMP → Phosphate + Xanthosine in the cytosol. Xanthosine 5'-Phosphate Phosphohydrolase (EC 3.1.3.5), encoded by eol:Emtol_2776 or nmk:CHR53_23625 or macr:BHM04_06755 or asan:AWM72_03730 or bana:BARAN1_0251 or ppol:X809_07520 or vpn:A21D_00711 or macr:BHM04_01290.
- H2O + Xanthosine ⇌ D-Ribose + XAN in the cytosol. RXN0-363 (EC 3.2.2.1, 3.2.2.8), encoded by mcak:MCCS_04040.
- XAN + Ribose 1-phosphate → Xanthosine + Phosphate in the cytosol. Xanthosine:Orthophosphate Ribosyltransferase (EC 2.4.2.-, 2.4.2.1), encoded by macr:BHM04_09630.
- PRPP + XAN → PPi + H+ + XMP in the cytosol. Xmp:Pyrophosphate Phosphoribosyltransferase (EC 2.4.2.22, 2.4.2.8), encoded by macr:BHM04_10870 or llc:LACR_1265 or macr:BHM04_11130.
- ATP + NH3 + XMP → PPi + AMP + 3 H+ + GMP in the cytosol. Gmp Synthetase (EC 6.3.4.1, 6.3.5.2), encoded by macr:BHM04_10885.
- H2O + GMP ⇌ Phosphate + Guanosine in the cytosol. 5'-AMP nucleotidase (EC 3.1.3.5), encoded by eol:Emtol_2776 or nmk:CHR53_23625 or macr:BHM04_06755 or asan:AWM72_03730 or bana:BARAN1_0251 or ppol:X809_07520 or vpn:A21D_00711 or macr:BHM04_01290.
- H2O + Guanosine ⇌ Guanine + beta-D-Ribofuranose in the cytosol. Guanosine ribohydrolase (EC 3.2.2.1), encoded by mcak:MCCS_04040.
- Guanine + deoxyribose-1-phosphate → Deoxyguanosine + Phosphate in the cytosol. Deoxyguanosine:orthophosphate ribosyltransferase (EC 2.4.2.1, 2.4.2.4), encoded by macr:BHM04_09630.
- ATP + Deoxyguanosine ⇌ ADP + H+ + dGMP in the cytosol. ATP:deoxyguanosine 5'-phosphotransferase (EC 2.7.1.113), encoded by macr:BHM04_11470.
- dGMP + H2O → Phosphate + Deoxyguanosine in the cytosol. 2'-Deoxyguanosine 5'-monophosphate phosphohydrolase (EC 3.1.3.5), encoded by msq:BKP64_14525 or eol:Emtol_2776 or nmk:CHR53_23625 or macr:BHM04_06755 or asan:AWM72_03730 or bana:BARAN1_0251 or ppol:X809_07520 or vpn:A21D_00711 or macr:BHM04_01290.
- ATP + H+ + dGMP ⇌ ADP + dGDP in the cytosol. Dgmp Phosphotransferase (EC 2.7.4.12, 2.7.4.8), encoded by macr:BHM04_05290.
- GDP + trdrd ⇌ dGDP + H2O + trdox in the cytosol. 2'-Deoxyguanosine 5'-diphosphate:oxidized-thioredoxin (EC 1.17.4.1), encoded by pzi:CWO85_01355 or macr:BHM04_07130 or macr:BHM04_07135.
- ATP + dGDP ⇌ ADP + dGTP in the cytosol. Dgdp Phosphotransferase (EC 2.7.4.6), encoded by macr:BHM04_03500.
- dGTP + H2O → PPi + 2 H+ + dGMP in the cytosol. 2'-Deoxyguanosine 5'-triphosphate diphosphohydrolase (EC 3.6.1.-, 3.6.1.19), encoded by ntr:B0W44_04475 or macr:BHM04_02355 or pbq:C3V37_07720.
- Phosphoenolpyruvate + H+ + dGDP ⇌ Pyruvate + dGTP in the cytosol. dATP:pyruvate O2-phosphotransferase (EC 2.7.1.40), encoded by macr:BHM04_02045.
- GDP + Phosphoenolpyruvate + H+ ⇌ Pyruvate + GTP in the cytosol. GTP:pyruvate 2-O-phosphotransferase (EC 2.7.1.40), encoded by macr:BHM04_02045.
- Phosphoenolpyruvate + H+ + dADP ⇌ Pyruvate + dATP in the cytosol. dATP:pyruvate 2-O-phosphotransferase (EC 2.7.1.40), encoded by macr:BHM04_02045.
- ATP + dADP ⇌ dATP + ADP in the cytosol. Dadp Phosphotransferase (EC 2.7.4.6), encoded by macr:BHM04_03500.
- ADP + trdrd ⇌ dADP + H2O + trdox in the cytosol. 2'-Deoxyadenosine 5'-diphosphate:oxidized-thioredoxin (EC 1.17.4.1), encoded by pzi:CWO85_01355 or macr:BHM04_07130 or macr:BHM04_07135.
- ATP + H+ + dAMP ⇌ ADP + dADP in the cytosol. Atp:Damp Phosphotransferase (EC 2.7.4.11, 2.7.4.3), encoded by macr:BHM04_09120.
- Guanine + Ribose 1-phosphate → Guanosine + Phosphate in the cytosol. Purine Nucleoside Phosphorylase (EC 2.4.2.1, 2.4.2.15), encoded by macr:BHM04_09630.
- PRPP + Guanine → PPi + H+ + GMP in the cytosol. Diphosphate 5-Phospho-Alpha-D-Ribosyltransferase (EC 2.4.2.22, 2.4.2.7, 2.4.2.8), encoded by macr:BHM04_02580 or macr:BHM04_10870 or syf:Synpcc7942_2454 or llc:LACR_1265 or macr:BHM04_11130.
- ATP + H+ + GMP ⇌ ADP + GDP in the cytosol. Guanylate Kinase (EC 2.7.4.8), encoded by macr:BHM04_05290.
- NADPH + 2 H+ + GMP → NADP + NH3 + IMP in the cytosol. Inosine-5'-Phosphate:Nadp+ Oxidoreductase (Aminating) (EC 1.6.6.8, 1.7.1.7), encoded by macr:BHM04_04440.
- GTP + L-Aspartate + IMP → GDP + Phosphate + 2 H+ + Adenylosuccinate in the cytosol. ADENYLOSUCCINATE-SYNTHASE-RXN (EC 6.3.4.4), encoded by macr:BHM04_10595.
- Adenylosuccinate ⇌ AMP + Fumarate in the cytosol. 6-N-(1,2-dicarboxyethyl)AMP AMP-lyase (EC 4.3.2.2), encoded by mcak:MCCS_21040.
- SAICAR ⇌ Fumarate + AICAR in the cytosol. 6-N-(1,2-Dicarboxyethyl)Amp Amp-Lyase (EC 4.3.2.2), encoded by mcak:MCCS_21040.
- 10-Formyltetrahydrofolate + AICAR ⇌ FAICAR + Tetrahydrofolate in the cytosol. 10-Formyltetrahydrofolate:5'-phosphoribosyl-5-amino-4- (EC 2.1.2.3), encoded by macr:BHM04_06010.
- 10-Formyltetrahydrofolate + GAR ⇌ H+ + Tetrahydrofolate + N-Formyl-GAR in the cytosol. Phosphoribosylglycinamide Formyltransferase (EC 2.1.2.2), encoded by macr:BHM04_06015.
- N-Formyl-GAR + H2O + ATP + L-Glutamine → ADP + Phosphate + L-Glutamate + H+ + 5'-Phosphoribosylformylglycinamidine in the cytosol. Phosphoribosylformylglycinamidine Synthase (EC 6.3.5.3), encoded by taci:TDSAC_1210.
- 5'-Phosphoribosylformylglycinamidine + ATP ⇌ AIR + ADP + Phosphate + H+ in the cytosol. Phosphoribosylformylglycinamidine Cyclo-Ligase (EC 6.3.3.1), encoded by clt:CM240_2724 or macr:BHM04_06020.
- ATP + H2CO3 + AIR → 5-phosphoribosyl-5-carboxyaminoimidazole + ADP + Phosphate + 2 H+ in the cytosol. 5-Amino-1-(5-Phospho-D-Ribosyl)Imidazole:Carbon-Dioxide Ligase (Adp-Forming) (EC 6.3.4.18), encoded by macr:BHM04_06050.
- FAICAR → H2O + IMP in the cytosol. IMP 1,2-hydrolase (decyclizing) (EC 2.1.2.3, 3.5.4.10), encoded by macr:BHM04_06010.
- H2O + IMP ⇌ Phosphate + Inosine in the cytosol. 5'-AMP nucleotidase (EC 3.1.3.5, 3.1.3.99), encoded by eol:Emtol_2776 or nmk:CHR53_23625 or macr:BHM04_06755 or asan:AWM72_03730 or bana:BARAN1_0251 or ppol:X809_07520 or vpn:A21D_00711 or macr:BHM04_01290.
- H2O + Inosine ⇌ HYXN + beta-D-Ribofuranose in the cytosol. Inosinase (EC 3.2.2.1, 3.2.2.2), encoded by mcak:MCCS_04040.
- HYXN + Ribose 1-phosphate → Inosine + Phosphate in the cytosol. Inosine:Phosphate Alpha-D-Ribosyltransferase (EC 2.4.2.1, 2.4.2.15), encoded by macr:BHM04_09630.
- HYXN + deoxyribose-1-phosphate → Deoxyinosine + Phosphate in the cytosol. Deoxyinosine:orthophosphate ribosyltransferase (EC 2.4.2.1, 2.4.2.4), encoded by macr:BHM04_09630.
- PRPP + HYXN → PPi + H+ + IMP in the cytosol. Hypoxanthine Phosphoribosyltransferase (EC 2.4.2.8), encoded by macr:BHM04_11130.
- H2O + H+ + Adenine ⇌ NH3 + HYXN in the cytosol. Adenine aminohydrolase (EC 3.5.4.2), encoded by brm:Bmur_1216.
- H2O + Adenosine ⇌ Adenine + beta-D-Ribofuranose in the cytosol. N-Ribosyladenine Ribohydrolase (EC 3.2.2.1, 3.2.2.7), encoded by mcak:MCCS_04040.
- Adenosine + Phosphate ⇌ Adenine + Ribose 1-phosphate in the cytosol. Purine Nucleoside Phosphorylase (EC 2.4.2.1), encoded by macr:BHM04_09630.
- Adenine + deoxyribose-1-phosphate → Deoxyadenosine + Phosphate in the cytosol. Deoxyadenosine:orthophosphate ribosyltransferase (EC 2.4.2.1), encoded by macr:BHM04_09630.
- ATP + Deoxyadenosine ⇌ ADP + H+ + dAMP in the cytosol. ATP:deoxyadenosine 5'-phosphotransferase (EC 2.7.1.76), encoded by macr:BHM04_11465.
- dAMP + H2O → Phosphate + Deoxyadenosine in the cytosol. 2'-Deoxyadenosine 5'-monophosphate phosphohydrolase (EC 3.1.3.5), encoded by msq:BKP64_14525 or eol:Emtol_2776 or nmk:CHR53_23625 or macr:BHM04_06755 or asan:AWM72_03730 or bana:BARAN1_0251 or ppol:X809_07520 or vpn:A21D_00711 or macr:BHM04_01290.
- PRPP + Adenine → PPi + AMP + H+ in the cytosol. ADENPRIBOSYLTRAN-RXN (EC 2.4.2.7, 2.4.2.8), encoded by macr:BHM04_02580 or syf:Synpcc7942_2454 or macr:BHM04_11130.
- H2O + AMP ⇌ alpha-D-Ribose 5-phosphate + Adenine in the cytosol. Amp Phosphoribohydrolase (EC 3.2.2.4), encoded by pds:CAY62_11200.
- H2O + ATP + L-Glutamine + XMP → PPi + AMP + L-Glutamate + 3 H+ + GMP in the cytosol. GMP synthase (EC 6.3.5.2), encoded by macr:BHM04_10885.
- XTP + H2O → PPi + 2 H+ + XMP in the cytosol. XTP pyrophosphohydrolase (EC 3.6.1.-, 3.6.1.19, 3.6.1.66), encoded by ntr:B0W44_04475 or macr:BHM04_02355 or pbq:C3V37_07720.
- GppppG + H2O → GTP + GMP + H+ in the cytosol. Bis(5'-Nucleosyl)-Tetraphosphatase (Asymmetrical) (EC 3.6.1.17), encoded by ccel:CCDG5_0433 or hhw:NCTC503_00145.
- APS + PPi → Sulfate + ATP in the cytosol. Sulfate Adenylyltransferase (EC 2.7.7.4), encoded by opo:DSM2777_07585 or nde:NIDE0411 or bju:BJ6T_83700 or aeh:Mlg_1260 or ahu:A6A40_03165 or ckl:CKL_1795.
- H2O + ATP → ADP + Phosphate + H+ in the cytosol. 3.6.4.9-RXN (EC 3.6.1.15, 3.6.1.3, 3.6.1.5), encoded by macr:BHM04_10395 or macr:BHM04_08825 or abu:Abu_0480 or hhl:Halha_0770 or cfm:BJL90_02685 or clt:CM240_2337 or ccb:Clocel_1523 or nos:Nos7107_5350 or gym:GYMC10_4490 or spoa:EQM13_00950 or tli:Tlie_0772 or aaxa:NCTC10138_00241 or saf:SULAZ_1426.
- ATP → cAMP + PPi + H+ in the cytosol. Adenylate Cyclase, Nucleus (EC 4.6.1.1), encoded by mgk:FSB76_02515 or ter:Tery_3412 or sok:D0B54_20820 or aba:Acid345_2395 or fre:Franean1_6440 or arp:NIES39_E02730 or sulr:B649_05835 or lbo:LBWT_16550 or lfs:HFV01_24045.
- H2O + cAMP → AMP + H+ in the cytosol. Adenosine 3',5'-Phosphate 5'-Nucleotidohydrolase, Nucleus (EC 3.1.4.17, 3.1.4.53), encoded by ccoh:SAMEA4530647_0482 or mfc:BRM9_1114.
- GTP → cGMP + PPi + H+ in the cytosol. Guanylate Cyclase, Nucleus (EC 4.6.1.1, 4.6.1.2), encoded by mgk:FSB76_02515 or ter:Tery_3412 or sok:D0B54_20820 or aba:Acid345_2395 or fre:Franean1_6440 or arp:NIES39_E02730 or sulr:B649_05835 or lbo:LBWT_16550 or lfs:HFV01_24045.
- 5-Amino-4-imidazolecarboxyamide + PRPP → AICAR + PPi + H+ in the cytosol. 1-(5'-Phosphoribosyl)-5-Amino-4-Imidazolecarboxamide:Pyrophosphate Phosphoribosyltransferase (EC 2.4.2.7), encoded by macr:BHM04_02580 or syf:Synpcc7942_2454.
- ATP + APS ⇌ 3-phosphoadenylylsulfate + ADP + H+ in the cytosol. Adenylylsulfate Kinase (EC 2.7.1.25), encoded by nde:NIDE0411 or bju:BJ6T_83700 or ahu:A6A40_03165.
- ADPribose + H2O → AMP + 2 H+ + ribose-5-phosphate in the cytosol. Adp-Ribose Pyrophosphatase (EC 3.6.1.-, 3.6.1.13, 3.6.1.21), encoded by ape:APE_2080.1 or macr:BHM04_11670 or macr:BHM04_03350 or rul:UC8_09480.
- ATP + APS → Sulfate + H+ + AppppA in the cytosol. APS:ATP adenylyltransferase (EC 2.7.7.53), encoded by mste:MSTE_01750 or paeq:R50912_01205 or erd:G7062_09790.
- AppppA + H2O ⇌ ATP + AMP + H+ in the cytosol. P1,P4-Bis(5'-Adenosyl)-Tetraphosphate Adenylohydrolase (EC 3.6.1.17, 3.6.1.61), encoded by ccel:CCDG5_0433 or hhw:NCTC503_00145.
- H2O + AppppA ⇌ 2 ADP in the cytosol. Bis(5'-Nucleosyl)-Tetraphosphatase (Symmetrical) (EC 3.6.1.41), encoded by frc:KX01_1732 or bchr:BCHRO640_130.
- ATP + ADP → Phosphate + H+ + AppppA in the cytosol. ADP:ATP adenylyltransferase (EC 2.7.7.53), encoded by mste:MSTE_01750 or paeq:R50912_01205 or erd:G7062_09790.
- 5'-Phosphoribosyl-4-carboxy-5-aminoimidazole + ATP + L-Aspartate → ADP + Phosphate + 2 H+ + SAICAR in the cytosol. Phosphoribosylaminoimidazole-Succinocarboxamide Synthetase (EC 6.3.2.6), encoded by macr:BHM04_06045.
- ATP + GTP ⇌ AMP + 2 H+ + Guanosine 5'-triphosphate,3'-diphosphate in the cytosol. Gtp Diphosphokinase (EC 2.7.6.5), encoded by macr:BHM04_02585 or macr:BHM04_06350 or macr:BHM04_07480.
- Guanosine 5'-triphosphate,3'-diphosphate + H2O → Guanosine 3',5'-bis(diphosphate) + Phosphate + H+ in the cytosol. Guanosine-5'-Triphosphate,3'-Diphosphate Pyrophosphatase (EC 3.6.1.11, 3.6.1.40), encoded by tav:G4V39_10830 or macr:BHM04_00980.
- H2O + Guanosine 3',5'-bis(diphosphate) → PPi + GDP in the cytosol. Guanosine-3',5'-bis(diphosphate) 3'-pyrophosphohydrolase (EC 3.1.7.2), encoded by macr:BHM04_02585.
- H2O + GTP → PPi + 2 H+ + GMP in the cytosol. GTP diphosphohydrolase (diphosphate-forming) (EC 3.6.1.19, 3.6.1.8), encoded by ntr:B0W44_04475 or tli:Tlie_0772 or macr:BHM04_02355 or pbq:C3V37_07720.
- H2O + AMP → Phosphate + Adenosine in the cytosol. 5'-Nucleotidase (EC 3.1.3.5), encoded by eol:Emtol_2776 or nmk:CHR53_23625 or macr:BHM04_06755 or asan:AWM72_03730 or bana:BARAN1_0251 or ppol:X809_07520 or vpn:A21D_00711 or macr:BHM04_01290.
- ATP + Adenosine → ADP + AMP + H+ in the cytosol. ADENOSINE-KINASE-RXN (EC 2.7.1.20, 2.7.1.74), encoded by macr:BHM04_11465.
- 2',3'-Cyclic GMP + H2O ⇌ Gp + H+ in the cytosol. 2',3'-Cyclic GMP 3'-nucleotidohydrolase (EC 3.1.4.16), encoded by nmk:CHR53_23625 or macr:BHM04_00530 or asan:AWM72_03730 or sarl:SAP2_17990 or vpn:A21D_00711 or macr:BHM04_01290.
- H2O + Gp → Phosphate + Guanosine in the cytosol. 3'-nucleotidase (GMP) (EC 3.1.3.6), encoded by nmk:CHR53_23625 or macr:BHM04_00530 or asan:AWM72_03730 or sarl:SAP2_17990 or vpn:A21D_00711 or macr:BHM04_01290.
- 2',3'-Cyclic AMP + H2O ⇌ 3'-AMP + H+ in the cytosol. 2',3'-Cyclic AMP 3'-nucleotidohydrolase (EC 3.1.4.16), encoded by nmk:CHR53_23625 or macr:BHM04_00530 or asan:AWM72_03730 or sarl:SAP2_17990 or vpn:A21D_00711 or macr:BHM04_01290.
- H2O + 3'-AMP → Phosphate + Adenosine in the cytosol. 3'-Adenosine monophosphate phosphohydrolase (EC 3.1.3.6), encoded by nmk:CHR53_23625 or macr:BHM04_00530 or asan:AWM72_03730 or sarl:SAP2_17990 or vpn:A21D_00711 or macr:BHM04_01290.
- ATP + IDP ⇌ ADP + ITP in the cytosol. ATP:IDP phosphotransferase (EC 2.7.4.6), encoded by macr:BHM04_03500.
- H2O + ITP → PPi + 2 H+ + IMP in the cytosol. Inosine 5'-triphosphate pyrophosphohydrolase (EC 3.6.1.-, 3.6.1.19, 3.6.1.8), encoded by ntr:B0W44_04475 or tli:Tlie_0772 or macr:BHM04_02355 or pbq:C3V37_07720.
- →. ATP:ADP phosphatransferase, encoded by macr:BHM04_03500. Closed in the default model.
- ATP + GDP ⇌ ADP + GTP in the cytosol. Gdp Phosphotransferase (EC 2.7.4.6), encoded by macr:BHM04_03500.
- dIDP + ATP ⇌ dITP + ADP in the cytosol. Atp:Didp Phosphotransferase (EC 2.7.4.6), encoded by macr:BHM04_03500.
- dITP + H2O → dIMP + PPi + 2 H+ in the cytosol. 2'-Deoxyinosine-5'-triphosphate pyrophosphohydrolase (EC 3.6.1.-, 3.6.1.19), encoded by ntr:B0W44_04475 or macr:BHM04_02355 or pbq:C3V37_07720.
- ATP + AMP + H+ ⇌ 2 ADP in the cytosol. Adenylokinase (EC 2.7.4.3), encoded by macr:BHM04_09120.
- 5'-Phosphoribosyl-4-carboxy-5-aminoimidazole → 5-phosphoribosyl-5-carboxyaminoimidazole + H+ in the cytosol. 5-carboxyamino-1-(5-phospho-D-ribosyl)imidazole carboxymutase (EC 5.4.99.18), encoded by macr:BHM04_06055.
- H2O + ATP → PPi + AMP + 2 H+ in the cytosol. ATP Pyrophosphatase (EC 3.6.1.8), encoded by tli:Tlie_0772.
- Urate + NADH + O2 + H+ → 5-Hydroxyisourate + H2O + NAD in the cytosol. Urate,Nadh:Oxygen Oxidoreductase (5-Hydroxyisourate Forming) (EC 1.14.13.113), encoded by rst:ATY39_11355.
- H2O + L-Glutamine + PRPP → PPi + L-Glutamate + H+ + 5-Phosphoribosylamine in the cytosol. Glutamine Ribosylpyrophosphate 5-Phosphate Amidotransferase (EC 2.4.2.14), encoded by macr:BHM04_06025.
- 5-Phosphoribosylamine + ATP + Glycine → GAR + ADP + Phosphate + H+ in the cytosol. Phosphoribosylglycinamide Synthetase (EC 6.3.4.13), encoded by macr:BHM04_06005.

Genes: mcak:MCCS_21040, ccel:CCDG5_0433, hhw:NCTC503_00145, opo:DSM2777_07585, nde:NIDE0411, bju:BJ6T_83700, aeh:Mlg_1260, ahu:A6A40_03165, ckl:CKL_1795, metf:CFE53_00535, mcak:MCCS_25360, prd:F7984_00070, tch:CHITON_0502, red:roselon_03043, macr:BHM04_09630, macr:BHM04_10395, macr:BHM04_08825, abu:Abu_0480, hhl:Halha_0770, cfm:BJL90_02685, clt:CM240_2337, ccb:Clocel_1523, nos:Nos7107_5350, gym:GYMC10_4490, spoa:EQM13_00950, tli:Tlie_0772, aaxa:NCTC10138_00241, saf:SULAZ_1426, tav:G4V39_10830, macr:BHM04_00980, mgk:FSB76_02515, ter:Tery_3412, sok:D0B54_20820, aba:Acid345_2395, fre:Franean1_6440, arp:NIES39_E02730, sulr:B649_05835, lbo:LBWT_16550, lfs:HFV01_24045, macr:BHM04_02580, syf:Synpcc7942_2454, macr:BHM04_11130, macr:BHM04_10870, llc:LACR_1265, ccoh:SAMEA4530647_0482, mfc:BRM9_1114, frc:KX01_1732, bchr:BCHRO640_130, msq:BKP64_14525, eol:Emtol_2776, nmk:CHR53_23625, macr:BHM04_06755, asan:AWM72_03730, bana:BARAN1_0251, ppol:X809_07520, vpn:A21D_00711, macr:BHM04_01290, ape:APE_2080.1, macr:BHM04_11670, macr:BHM04_03350, rul:UC8_09480, mste:MSTE_01750, paeq:R50912_01205, erd:G7062_09790, macr:BHM04_06005, macr:BHM04_06045, macr:BHM04_10595, mcak:MCCS_04040, macr:BHM04_02585, macr:BHM04_06350, macr:BHM04_07480, ntr:B0W44_04475, macr:BHM04_02355, pbq:C3V37_07720, pds:CAY62_11200, pzi:CWO85_01355, macr:BHM04_07130, macr:BHM04_07135, clt:CM240_2724, macr:BHM04_06020, macr:BHM04_11470, macr:BHM04_00530, sarl:SAP2_17990, macr:BHM04_03500, macr:BHM04_05290, macr:BHM04_09120, macr:BHM04_10885, taci:TDSAC_1210, macr:BHM04_06010, macr:BHM04_06055, macr:BHM04_06050, macr:BHM04_11465, macr:BHM04_06015, macr:BHM04_02045, brm:Bmur_1216, rst:ATY39_11355, macr:BHM04_06025, macr:BHM04_04440